# gene21365-v1.0-hybrid targets

Organism: Fragaria vesca
Source: PlantRegMap
Method: promoter scan with the factor's binding motif, no further support

Genes with the motif in their promoter (322):
gene06178-v1.0-hybrid, gene21967-v1.0-hybrid, gene25436-v1.0-hybrid, gene26914-v1.0-hybrid, gene11089-v1.0-hybrid, gene18759-v1.0-hybrid, gene19959-v1.0-hybrid, gene20003-v1.0-hybrid, gene22875-v1.0-hybrid, gene25934-v1.0-hybrid, gene23498-v1.0-hybrid, gene32184-v1.0-hybrid, gene05508-v1.0-hybrid, gene05287-v1.0-hybrid, gene16884-v1.0-hybrid, gene24782-v1.0-hybrid, gene34590-v1.0-hybrid, gene28870-v1.0-hybrid, gene04322-v1.0-hybrid, gene27640-v1.0-hybrid, gene08447-v1.0-hybrid, gene32220-v1.0-hybrid, gene03453-v1.0-hybrid, gene05971-v1.0-hybrid, gene04369-v1.0-hybrid,
gene10817-v1.0-hybrid, gene08245-v1.0-hybrid, gene03428-v1.0-hybrid, gene28018-v1.0-hybrid, gene32061-v1.0-hybrid, gene26626-v1.0-hybrid, gene34476-v1.0-hybrid, gene16172-v1.0-hybrid, gene14456-v1.0-hybrid, gene08177-v1.0-hybrid, gene11780-v1.0-hybrid, gene24519-v1.0-hybrid, gene09975-v1.0-hybrid, gene03032-v1.0-hybrid, gene05395-v1.0-hybrid, gene16865-v1.0-hybrid, gene11567-v1.0-hybrid, gene12119-v1.0-hybrid, gene18411-v1.0-hybrid, gene16114-v1.0-hybrid, gene15757-v1.0-hybrid, gene25319-v1.0-hybrid, gene12304-v1.0-hybrid, gene35111-v1.0-hybrid, gene10937-v1.0-hybrid,
gene20676-v1.0-hybrid, gene34424-v1.0-hybrid, gene18301-v1.0-hybrid, gene25629-v1.0-hybrid, gene09991-v1.0-hybrid, gene04942-v1.0-hybrid, gene22797-v1.0-hybrid, gene10227-v1.0-hybrid, gene29310-v1.0-hybrid, gene14021-v1.0-hybrid, gene25826-v1.0-hybrid, gene05396-v1.0-hybrid, gene30187-v1.0-hybrid, gene12032-v1.0-hybrid, gene22801-v1.0-hybrid, gene32469-v1.0-hybrid, gene03977-v1.0-hybrid, gene11797-v1.0-hybrid, gene03107-v1.0-hybrid, gene01734-v1.0-hybrid, gene03410-v1.0-hybrid, gene14267-v1.0-hybrid, gene15914-v1.0-hybrid, gene00814-v1.0-hybrid, gene11801-v1.0-hybrid,
gene06606-v1.0-hybrid, gene16379-v1.0-hybrid, gene29672-v1.0-hybrid, gene29508-v1.0-hybrid, gene11446-v1.0-hybrid, gene34505-v1.0-hybrid, gene04976-v1.0-hybrid, gene29567-v1.0-hybrid, gene24588-v1.0-hybrid, gene32330-v1.0-hybrid, gene05051-v1.0-hybrid, gene16531-v1.0-hybrid, gene14355-v1.0-hybrid, gene15008-v1.0-hybrid, gene10202-v1.0-hybrid, gene11333-v1.0-hybrid, gene27329-v1.0-hybrid, gene23166-v1.0-hybrid, gene27177-v1.0-hybrid, gene29233-v1.0-hybrid, gene06568-v1.0-hybrid, gene17771-v1.0-hybrid, gene26963-v1.0-hybrid, gene07940-v1.0-hybrid, gene01109-v1.0-hybrid,
gene26534-v1.0-hybrid, gene05148-v1.0-hybrid, gene29378-v1.0-hybrid, gene29102-v1.0-hybrid, gene05229-v1.0-hybrid, gene12543-v1.0-hybrid, gene05265-v1.0-hybrid, gene17348-v1.0-hybrid, gene08083-v1.0-hybrid, gene10173-v1.0-hybrid, gene24905-v1.0-hybrid, gene20490-v1.0-hybrid, gene24482-v1.0-hybrid, gene30591-v1.0-hybrid, gene19433-v1.0-hybrid, gene12848-v1.0-hybrid, gene00440-v1.0-hybrid, gene30718-v1.0-hybrid, gene01108-v1.0-hybrid, gene24397-v1.0-hybrid, gene03642-v1.0-hybrid, gene21941-v1.0-hybrid, gene31195-v1.0-hybrid, gene17086-v1.0-hybrid, gene26855-v1.0-hybrid,
gene04375-v1.0-hybrid, gene06436-v1.0-hybrid, gene04956-v1.0-hybrid, gene15863-v1.0-hybrid, gene11238-v1.0-hybrid, gene16849-v1.0-hybrid, gene30968-v1.0-hybrid, gene17222-v1.0-hybrid, gene10235-v1.0-hybrid, gene18862-v1.0-hybrid, gene17920-v1.0-hybrid, gene05288-v1.0-hybrid, gene17022-v1.0-hybrid, gene00340-v1.0-hybrid, gene27082-v1.0-hybrid, gene14211-v1.0-hybrid, gene19447-v1.0-hybrid, gene34295-v1.0-hybrid, gene26710-v1.0-hybrid, gene26020-v1.0-hybrid, gene21438-v1.0-hybrid, gene06896-v1.0-hybrid, gene00976-v1.0-hybrid, gene34172-v1.0-hybrid, gene30452-v1.0-hybrid,
gene25529-v1.0-hybrid, gene24983-v1.0-hybrid, gene24233-v1.0-hybrid, gene16986-v1.0-hybrid, gene29827-v1.0-hybrid, gene28017-v1.0-hybrid, gene14916-v1.0-hybrid, gene04260-v1.0-hybrid, gene14180-v1.0-hybrid, gene12211-v1.0-hybrid, gene19155-v1.0-hybrid, gene26157-v1.0-hybrid, gene17614-v1.0-hybrid, gene30231-v1.0-hybrid, gene02531-v1.0-hybrid, gene34406-v1.0-hybrid, gene21324-v1.0-hybrid, gene35005-v1.0-hybrid, gene05192-v1.0-hybrid, gene20233-v1.0-hybrid, gene07837-v1.0-hybrid, gene20168-v1.0-hybrid, gene28050-v1.0-hybrid, gene01631-v1.0-hybrid, gene13177-v1.0-hybrid,
gene16636-v1.0-hybrid, gene17347-v1.0-hybrid, gene02124-v1.0-hybrid, gene16085-v1.0-hybrid, gene30212-v1.0-hybrid, gene08082-v1.0-hybrid, gene06638-v1.0-hybrid, gene28120-v1.0-hybrid, gene06925-v1.0-hybrid, gene34687-v1.0-hybrid, gene31636-v1.0-hybrid, gene32037-v1.0-hybrid, gene24644-v1.0-hybrid, gene27108-v1.0-hybrid, gene09461-v1.0-hybrid, gene03434-v1.0-hybrid, gene22966-v1.0-hybrid, gene18983-v1.0-hybrid, gene05285-v1.0-hybrid, gene30294-v1.0-hybrid, gene34802-v1.0-hybrid, gene16527-v1.0-hybrid, gene22274-v1.0-hybrid, gene34361-v1.0-hybrid, gene08897-v1.0-hybrid,
gene31938-v1.0-hybrid, gene28839-v1.0-hybrid, gene07630-v1.0-hybrid, gene22193-v1.0-hybrid, gene06871-v1.0-hybrid, gene07922-v1.0-hybrid, gene19452-v1.0-hybrid, gene30243-v1.0-hybrid, gene34982-v1.0-hybrid, gene00977-v1.0-hybrid, gene15447-v1.0-hybrid, gene00672-v1.0-hybrid, gene27631-v1.0-hybrid, gene01919-v1.0-hybrid, gene10737-v1.0-hybrid, gene12847-v1.0-hybrid, gene29443-v1.0-hybrid, gene03193-v1.0-hybrid, gene13897-v1.0-hybrid, gene17429-v1.0-hybrid, gene27756-v1.0-hybrid, gene35222-v1.0-hybrid, gene24634-v1.0-hybrid, gene18213-v1.0-hybrid, gene13333-v1.0-hybrid,
gene05111-v1.0-hybrid, gene32207-v1.0-hybrid, gene00320-v1.0-hybrid, gene16734-v1.0-hybrid, gene22710-v1.0-hybrid, gene07778-v1.0-hybrid, gene34104-v1.0-hybrid, gene26277-v1.0-hybrid, gene34689-v1.0-hybrid, gene23877-v1.0-hybrid, gene01586-v1.0-hybrid, gene05332-v1.0-hybrid, gene09613-v1.0-hybrid, gene25109-v1.0-hybrid, gene25199-v1.0-hybrid, gene03234-v1.0-hybrid, gene05849-v1.0-hybrid, gene30760-v1.0-hybrid, gene09409-v1.0-hybrid, gene24769-v1.0-hybrid, gene28566-v1.0-hybrid, gene09867-v1.0-hybrid, gene23353-v1.0-hybrid, gene19654-v1.0-hybrid, gene24471-v1.0-hybrid,
gene22731-v1.0-hybrid, gene21414-v1.0-hybrid, gene11724-v1.0-hybrid, gene16179-v1.0-hybrid, gene22599-v1.0-hybrid, gene18077-v1.0-hybrid, gene16818-v1.0-hybrid, gene18511-v1.0-hybrid, gene09931-v1.0-hybrid, gene28968-v1.0-hybrid, gene06502-v1.0-hybrid, gene29615-v1.0-hybrid, gene03053-v1.0-hybrid, gene20204-v1.0-hybrid, gene26812-v1.0-hybrid, gene05944-v1.0-hybrid, gene24278-v1.0-hybrid, gene13872-v1.0-hybrid, gene25931-v1.0-hybrid, gene16180-v1.0-hybrid, gene13176-v1.0-hybrid, gene17829-v1.0-hybrid, gene34191-v1.0-hybrid, gene11655-v1.0-hybrid, gene24512-v1.0-hybrid,
gene18535-v1.0-hybrid, gene28910-v1.0-hybrid, gene34017-v1.0-hybrid, gene29829-v1.0-hybrid, gene28048-v1.0-hybrid, gene22455-v1.0-hybrid, gene32409-v1.0-hybrid, gene08698-v1.0-hybrid, gene09442-v1.0-hybrid, gene24885-v1.0-hybrid, gene21034-v1.0-hybrid, gene17109-v1.0-hybrid, gene17673-v1.0-hybrid, gene15928-v1.0-hybrid, gene34315-v1.0-hybrid, gene06159-v1.0-hybrid, gene32137-v1.0-hybrid, gene26586-v1.0-hybrid, gene34533-v1.0-hybrid, gene14160-v1.0-hybrid, gene09221-v1.0-hybrid, gene28549-v1.0-hybrid, gene21976-v1.0-hybrid, gene13192-v1.0-hybrid, gene27876-v1.0-hybrid,
gene24304-v1.0-hybrid, gene14649-v1.0-hybrid, gene22610-v1.0-hybrid, gene24906-v1.0-hybrid, gene32468-v1.0-hybrid, gene04852-v1.0-hybrid, gene04178-v1.0-hybrid, gene24173-v1.0-hybrid, gene14027-v1.0-hybrid, gene15070-v1.0-hybrid, gene23453-v1.0-hybrid, gene29828-v1.0-hybrid, gene15870-v1.0-hybrid, gene03576-v1.0-hybrid, gene29363-v1.0-hybrid, gene03781-v1.0-hybrid, gene10240-v1.0-hybrid, gene34940-v1.0-hybrid, gene25072-v1.0-hybrid, gene25392-v1.0-hybrid, gene25480-v1.0-hybrid, gene02454-v1.0-hybrid
